A KEGG organism pathway
Organism: Aequorivita ciconiae (Prokaryotes > Bacteria > Bacteroidota > Aequorivita)
The steps and any description are KEGG's general ones. This genome's genes are matched to them by orthology.

## Reaction sequence 1
1. Acetyl-CoA + Oxaloacetate <=> Citrate. Citrate + CoA <=> Acetyl-CoA + H2O + Oxaloacetate (R00351, EC 2.3.3.1). Catalysed by citrate synthase: EI546_07320.
2. Citrate <=> Isocitrate. Citrate <=> cis-Aconitate + H2O (R01325, EC 4.2.1.3). Catalysed by aconitate hydratase A / 2-methylisocitrate dehydratase: EI546_05030, EI546_08610. Then: Isocitrate <=> cis-Aconitate + H2O (R01900, EC 4.2.1.3). Catalysed by aconitate hydratase A / 2-methylisocitrate dehydratase: EI546_05030, EI546_08610. Alternatively: Citrate <=> Isocitrate (R01324, EC 4.2.1.3). Catalysed by aconitate hydratase A / 2-methylisocitrate dehydratase: EI546_05030, EI546_08610.
3. Isocitrate => 2-Oxoglutarate. Isocitrate + NADP+ <=> Oxalosuccinate + NADPH + H+ (R01899, EC 1.1.1.42). Catalysed by isocitrate dehydrogenase: EI546_03175. Then: Oxalosuccinate <=> 2-Oxoglutarate + CO2 (R00268, EC 1.1.1.42). Catalysed by isocitrate dehydrogenase: EI546_03175. Alternatively: Isocitrate + NADP+ <=> 2-Oxoglutarate + CO2 + NADPH + H+ (R00267, EC 1.1.1.42). Catalysed by isocitrate dehydrogenase: EI546_03175.
4. 2-Oxoglutarate + Enzyme N6-(lipoyl)lysine => [Dihydrolipoyllysine-residue succinyltransferase] S-succinyldihydrolipoyllysine. 2-Oxoglutarate + Thiamin diphosphate <=> 3-Carboxy-1-hydroxypropyl-ThPP + CO2 (R00621, EC 1.2.4.2). Catalysed by 2-oxoglutarate dehydrogenase E1 component: EI546_12580. Then: 3-Carboxy-1-hydroxypropyl-ThPP + Enzyme N6-(lipoyl)lysine <=> [Dihydrolipoyllysine-residue succinyltransferase] S-succinyldihydrolipoyllysine + Thiamin diphosphate (R03316, EC 1.2.4.2). Catalysed by 2-oxoglutarate dehydrogenase E1 component: EI546_12580. Alternatively: 2-Oxoglutarate + Enzyme N6-(lipoyl)lysine <=> [Dihydrolipoyllysine-residue succinyltransferase] S-succinyldihydrolipoyllysine + CO2 (R01700, EC 1.2.4.2). Catalysed by 2-oxoglutarate dehydrogenase E1 component: EI546_12580.
5. [Dihydrolipoyllysine-residue succinyltransferase] S-succinyldihydrolipoyllysine <=> Succinyl-CoA + Enzyme N6-(dihydrolipoyl)lysine. Succinyl-CoA + Enzyme N6-(dihydrolipoyl)lysine <=> CoA + [Dihydrolipoyllysine-residue succinyltransferase] S-succinyldihydrolipoyllysine (R02570, EC 2.3.1.61). Catalysed by 2-oxoglutarate dehydrogenase E2 component (dihydrolipoamide succinyltransferase): EI546_05255, odhB (EI546_12585), EI546_14220.
6. Enzyme N6-(dihydrolipoyl)lysine <=> Enzyme N6-(lipoyl)lysine. Enzyme N6-(dihydrolipoyl)lysine + NAD+ <=> Enzyme N6-(lipoyl)lysine + NADH + H+ (R07618, EC 1.8.1.4). Catalysed by dihydrolipoyl dehydrogenase: lpdA (EI546_01460), lpdA (EI546_02080).
7. Succinyl-CoA <=> Succinate. ATP + Succinate + CoA <=> ADP + Orthophosphate + Succinyl-CoA (R00405, EC 6.2.1.5). Catalysed by succinyl-CoA synthetase alpha subunit: sucD (EI546_02230); succinyl-CoA synthetase beta subunit: EI546_00195.
8. Succinate <=> Fumarate. Quinone + Succinate <=> Hydroquinone + Fumarate (R02164, EC 1.3.5.1). Catalysed by succinate dehydrogenase flavoprotein subunit: EI546_11980; succinate dehydrogenase iron-sulfur subunit: EI546_11975; succinate dehydrogenase cytochrome b subunit: EI546_11985.
9. Fumarate <=> (S)-Malate. (S)-Malate <=> Fumarate + H2O (R01082, EC 4.2.1.2). Catalysed by fumarate hydratase, class II: fumC (EI546_00860).
10. (S)-Malate => Oxaloacetate. (S)-Malate + NAD+ <=> Oxaloacetate + NADH + H+ (R00342, EC 1.1.1.37). Catalysed by malate dehydrogenase: mdh (EI546_14030). Alternatively: (S)-Malate + Quinone <=> Oxaloacetate + Hydroquinone (R00361, EC 1.1.5.4). Catalysed by malate dehydrogenase (quinone): mqo (EI546_03255).

## Reaction sequence 2
1. Pyruvate + Thiamin diphosphate => 2-(alpha-Hydroxyethyl)thiamine diphosphate. Pyruvate + Thiamin diphosphate <=> 2-(alpha-Hydroxyethyl)thiamine diphosphate + CO2 (R00014, EC 1.2.4.1). Catalysed by pyruvate dehydrogenase E1 component subunit alpha: pdhA (EI546_08385); pyruvate dehydrogenase E1 component subunit beta: EI546_13515.
2. 2-(alpha-Hydroxyethyl)thiamine diphosphate + Enzyme N6-(lipoyl)lysine <=> [Dihydrolipoyllysine-residue acetyltransferase] S-acetyldihydrolipoyllysine + Thiamin diphosphate (R03270, EC 1.2.4.1). Catalysed by pyruvate dehydrogenase E1 component subunit alpha: pdhA; pyruvate dehydrogenase E1 component subunit beta: EI546_13515.
3. [Dihydrolipoyllysine-residue acetyltransferase] S-acetyldihydrolipoyllysine <=> Acetyl-CoA + Enzyme N6-(dihydrolipoyl)lysine. Acetyl-CoA + Enzyme N6-(dihydrolipoyl)lysine <=> CoA + [Dihydrolipoyllysine-residue acetyltransferase] S-acetyldihydrolipoyllysine (R02569, EC 2.3.1.12). Catalysed by pyruvate dehydrogenase E2 component (dihydrolipoyllysine-residue acetyltransferase): EI546_08380.
* Alternative to steps 1-3: Pyruvate => Acetyl-CoA. Pyruvate + CoA + NAD+ <=> Acetyl-CoA + CO2 + NADH + H+ (R00209, EC 1.2.1.104). Catalysed by pyruvate dehydrogenase E1 component subunit alpha: pdhA; pyruvate dehydrogenase E1 component subunit beta: EI546_13515; dihydrolipoyl dehydrogenase: lpdA; pyruvate dehydrogenase E2 component (dihydrolipoyllysine-residue acetyltransferase): EI546_08380.
4. Enzyme N6-(dihydrolipoyl)lysine <=> Enzyme N6-(lipoyl)lysine. Reaction R07618 (lpdA), as in step 6 of reaction sequence 1.

## Further reactions
* Oxaloacetate => Phosphoenolpyruvate. ATP + Oxaloacetate <=> ADP + Phosphoenolpyruvate + CO2 (R00341, EC 4.1.1.49). Catalysed by phosphoenolpyruvate carboxykinase (ATP): pckA (EI546_11715).
* Pyruvate => Oxaloacetate. ATP + Pyruvate + HCO3- <=> ADP + Orthophosphate + Oxaloacetate (R00344, EC 6.4.1.1). Catalysed by pyruvate carboxylase: EI546_12755.

Name of this pathway: Citrate cycle (TCA cycle) - Aequorivita ciconiae
KEGG pathway aev00020
Class: Metabolism > Carbohydrate metabolism

## Modules complete in this genome
* Citrate cycle, first carbon oxidation, oxaloacetate => 2-oxoglutarate (M00010)
* Citrate cycle, second carbon oxidation, 2-oxoglutarate => oxaloacetate (M00011)
* Gluconeogenesis, oxaloacetate => fructose-6P (M00003)
* Citrate cycle (TCA cycle, Krebs cycle) (M00009)
* Pyruvate oxidation, pyruvate => acetyl-CoA (M00307)
